MapMan bin: Lipid metabolism > lipid degradation > triacylglycerol lipase activities
Species: Chondrus crispus
Database: MapMan bin assignment (Mercator4 X4, Ensembl Plants 39)
Identifier: 5.7.1
Parent bin: Lipid metabolism > lipid degradation
Child terms with annotated genes: Lipid metabolism > lipid degradation > triacylglycerol lipase activities > diacyl-/triacylglycerol lipase activities (2)

Lipid metabolism > lipid degradation > triacylglycerol lipase activities > diacyl-/triacylglycerol lipase activities (2):
- CHC_T00001770001 (hypothetical protein)
- CHC_T00000853001 (hypothetical protein)
